A KEGG organism pathway
Organism: Xylocopilactobacillus apis (Prokaryotes > Bacteria > Bacilli > Xylocopilactobacillus)
The steps and any description are KEGG's general ones. This genome's genes are matched to them by orthology.

Reaction sequence 1:
Step 1: Acetyl-CoA <=> Acetyl phosphate. Acetyl-CoA + Orthophosphate <=> CoA + Acetyl phosphate (R00230, EC 2.3.1.8). Catalysed by phosphate acetyltransferase: eutD (KIMC2_04000).
Step 2: Acetyl phosphate <=> Acetate. ATP + Acetate <=> ADP + Acetyl phosphate (R00315, EC 2.7.2.1). Catalysed by acetate kinase: ack2 (KIMC2_09300).

Further reactions:
- Phosphoenolpyruvate => Pyruvate. ATP + Pyruvate <=> ADP + Phosphoenolpyruvate (R00200, EC 2.7.1.40). Catalysed by pyruvate kinase: KIMC2_11120.
- Pyruvate => Acetyl phosphate. Pyruvate + Orthophosphate + Oxygen <=> Acetyl phosphate + Hydrogen peroxide + CO2 (R00207, EC 1.2.3.3). Catalysed by pyruvate oxidase: KIMC2_19360, KIMC2_19370.
- Acetyl phosphate => Acetate. Acetyl phosphate + H2O <=> Acetate + Orthophosphate (R00317, EC 3.6.1.7). Catalysed by acylphosphatase: acyP (KIMC2_07960).
- Acetyl-CoA + Formate <=> Pyruvate. Acetyl-CoA + Formate <=> CoA + Pyruvate (R00212, EC 2.3.1.54). Catalysed by formate C-acetyltransferase: KIMC2_09180.
- Acetyl-CoA => Acetoacetyl-CoA. 2 Acetyl-CoA <=> CoA + Acetoacetyl-CoA (R00238, EC 2.3.1.9). Catalysed by acetyl-CoA C-acetyltransferase: KIMC2_13520.
- (S)-Malate <=> Pyruvate. (S)-Malate + NAD+ <=> Pyruvate + CO2 + NADH + H+ (R00214, EC 1.1.1.38). Catalysed by malate dehydrogenase (oxaloacetate-decarboxylating): mae (KIMC2_04680).
- (R)-Lactate <=> Pyruvate. (R)-Lactate + NAD+ <=> Pyruvate + NADH + H+ (R00704, EC 1.1.1.28). Catalysed by D-lactate dehydrogenase: ldhA (KIMC2_05040), KIMC2_19740.
- Phosphoenolpyruvate => Pyruvate. Nucleoside triphosphate + Pyruvate <=> NDP + Phosphoenolpyruvate (R02320, EC 2.7.1.40). Catalysed by pyruvate kinase: KIMC2_11120.
- (S)-Malate => (S)-Lactate. (S)-Malate <=> (S)-Lactate + CO2 (R11074, EC 4.1.1.101). Catalysed by malolactic enzyme: KIMC2_18390.
- (S)-Lactate <=> Pyruvate. (S)-Lactate + NAD+ <=> Pyruvate + NADH + H+ (R00703, EC 1.1.1.27). Catalysed by L-lactate dehydrogenase: ldh (KIMC2_08030), hicD2 (KIMC2_18620).
- Acetaldehyde <=> Acetyl-CoA. Acetaldehyde + CoA + NAD+ <=> Acetyl-CoA + NADH + H+ (R00228, EC 1.2.1.10). Catalysed by acetaldehyde dehydrogenase / alcohol dehydrogenase: KIMC2_11240.
- Ethanol <=> Acetaldehyde. Ethanol + NAD+ <=> Acetaldehyde + NADH + H+ (R00754, EC 1.1.1.1). Catalysed by acetaldehyde dehydrogenase / alcohol dehydrogenase: KIMC2_11240.

This pathway is Pyruvate metabolism - Xylocopilactobacillus apis.
KEGG pathway xak00620
Class: Metabolism > Carbohydrate metabolism

Modules complete in this genome:
- Phosphate acetyltransferase-acetate kinase pathway, acetyl-CoA => acetate (M00579)
